IMP biosynthesis via salvage pathway in Mycolicibacterium psychrotolerans

Class: Purine metabolism. Proteins placed by automatic annotation (unreviewed entries).

Sub-pathway: IMP from hypoxanthine
Step 1 of 1: hypoxanthine phosphoribosyltransferase (EC 2.4.2.8). Genes: hpt (MPSYJ_15210, A0A7I7M7S2)
  GMP + diphosphate = guanine + 5-phospho-alpha-D-ribose 1-diphosphate [RHEA:25424]
  IMP + diphosphate = hypoxanthine + 5-phospho-alpha-D-ribose 1-diphosphate [RHEA:17973]
